Myo-inositol degradation into acetyl-CoA in Vallitalea pronyensis

Class: Polyol metabolism. Proteins placed by automatic annotation (unreviewed entries).

Sub-pathway: acetyl-CoA from myo-inositol
Step 2 of 7: myo-inosose-2 dehydratase (EC 4.2.1.44). Genes: iolE (HZI73_17730, A0A8J8MMA8)
  scyllo-inosose = 3D-3,5/4-trihydroxycyclohexane-1,2-dione + H2O [RHEA:14065]
Step 3 of 7: 3D-(3,5/4)-trihydroxycyclohexane-1,2-dione acylhydrolase (decyclizing) (EC 3.7.1.22). Genes: iolD (HZI73_17735, A0A8J8MMK6)
  3D-3,5/4-trihydroxycyclohexane-1,2-dione + H2O = 5-deoxy-D-glucuronate + H(+) [RHEA:25836]
Step 5 of 7: 5-dehydro-2-deoxygluconokinase (EC 2.7.1.92). Genes: iolC (HZI73_17755, A0A8J8SI28)
  5-dehydro-2-deoxy-D-gluconate + ATP = 6-phospho-5-dehydro-2-deoxy-D-gluconate + ADP + H(+) [RHEA:13497]
